A KEGG organism pathway
Organism: Danio aesculapii (panther danio) (Eukaryotes > Animals > Fishes > Cypriniformes)
The steps and any description are KEGG's general ones. This genome's genes are matched to them by orthology.
Only part of this genome's gene assignments is listed here.

Interactions and regulation (reference wiring, genes placed by orthology):
col1a1a group (col1a1a, col1a1b, col1a2, col2a1b, col2a1a, col4a5, col4a6, col4a2, col4a1, col4a3, col4a4, col6a2, col6a1, col6a4a, col9a3, col9a1a, col9a1b, col9a2, col9a1c, 130239374 [COL6A]) activates the complex of itgb1a/130246923 [ITGB1] + itga1.
lamc1 group (lamc1, lamb1a, lamb1b, lama1, lama2, lama5, lama4, lamb2, lamb2l, lamb3, lamb4, lamc2, lamc3) activates the complex of itgb1a/130246923 [ITGB1] + itga1.
col1a1a group activates the complex of itga2.2 + itgb1a/130246923 [ITGB1].
lamc1 group activates the complex of itga2.2 + itgb1a/130246923 [ITGB1].
fn1a activates the complex of itga8 + itgb1a/130246923 [ITGB1].
vtnb/vtna activates the complex of itga8 + itgb1a/130246923 [ITGB1].
tnca group (tnca, tncb, tnr, tnn) activates the complex of itga8 + itgb1a/130246923 [ITGB1].
The complex of npnta + frem1b group (frem1b, frem1a, frem2a, frem2b) + fras1 activates the complex of itga8 + itgb1a/130246923 [ITGB1].
vtnb/vtna activates the complex of itgav + itgb3a/itgb3b.
fn1a activates the complex of itgav + itgb3a/itgb3b.
vwf activates the complex of itgav + itgb3a/itgb3b.
col1a1a group activates cd44b.
cd44b is linked to Hyaluronic acid via Hyaluronic acid.
fn1a activates cd44b.
lamc1 group activates cd44b.
col1a1a group activates sdc4.
fn1a activates sdc4.
chad activates the complex of itga2.2 + itgb1a/130246923 [ITGB1].
lamc1 group activates the complex of itga3a/itga3b + itgb1a/130246923 [ITGB1].
reln activates the complex of itga3a/itga3b + itgb1a/130246923 [ITGB1].
thbs1b/130244060 [THBS1] activates the complex of itga3a/itga3b + itgb1a/130246923 [ITGB1].
col1a1a group activates the complex of itga3a/itga3b + itgb1a/130246923 [ITGB1].
tnca group activates the complex of itga9 + itgb1a/130246923 [ITGB1].
col1a1a group activates the complex of itga9 + itgb1a/130246923 [ITGB1].
lamc1 group activates the complex of itga9 + itgb1a/130246923 [ITGB1].
tnca group activates the complex of itgav + itgb3a/itgb3b.
thbs1b/130244060 [THBS1] activates the complex of itgav + itgb3a/itgb3b.
vtnb/vtna activates itgb3a/itgb3b.
fn1a activates itgb3a/itgb3b.
vwf activates itgb3a/itgb3b.
thbs1b/130244060 [THBS1] activates itgb3a/itgb3b.
thbs1b/130244060 [THBS1] activates sdc4.
tnca group activates sdc4.
lamc1 group activates sv2 group (sv2, sv2bb, sv2ca, sv2ba, sv2a).
fn1a activates the complex of itga3a/itga3b + itgb1a/130246923 [ITGB1].
fn1a activates the complex of itga4 + itgb1a/130246923 [ITGB1].
col1a1a group activates the complex of itga10 + itgb1a/130246923 [ITGB1].
col1a1a group activates the complex of itga11b/itga11a + itgb1a/130246923 [ITGB1].
fn1a activates the complex of itgav + itgb1a/130246923 [ITGB1].
vtnb/vtna activates the complex of itgav + itgb5.
fn1a activates the complex of itgb6 + itgav.
thbs1b/130244060 [THBS1] activates cd36.
vwf activates the complex of gp9 + gp1bb + 130217444 [GP1BA] + 130216340 [GP5].
fn1a activates the complex of itga5 + itgb1a/130246923 [ITGB1].
lamc1 group activates the complex of itga6b/itga6a/itga6l + itgb1a/130246923 [ITGB1].
vtnb/vtna activates the complex of itgav + itgb1a/130246923 [ITGB1].
tnca group activates the complex of itgb6 + itgav.
col1a1a group activates the complex of itgb8 + itgav.
fn1a activates the complex of itgb8 + itgav.
lamc1 group activates the complex of itgb8 + itgav.
lamc1 group activates the complex of 130220525 [ITGA7] + itgb1a/130246923 [ITGB1].
fn1a activates the complex of itga4 + itgb7.
vtnb/vtna activates the complex of itgb8 + itgav.
lamc1 group activates the complex of itgb4 + itga6b/itga6a/itga6l.
hmmr is linked to Hyaluronic acid via Hyaluronic acid.

Genes:
vwf (130245556): von Willebrand factor [K03900]
lamc1 (130245414): laminin, gamma 1 [K05635]
lamb1a (130219176): laminin, beta 1 [K05636]
lamb1b (130222879): laminin, beta 1 [K05636]
lama1 (130218656): laminin, alpha 1/2 [K05637]
lama2 (130247647): laminin, alpha 1/2 [K05637]
fn1a (130234897): fibronectin 1 [K05717]
itgb1a (130218130): integrin beta 1 [K05719]
130246923: integrin beta 1 [K05719]
col1a1a (130221061): collagen type I alpha [K06236]
col1a1b (130238159): collagen type I alpha [K06236]
col1a2 (130246548): collagen type I alpha [K06236]
col4a5 (130232305): collagen type IV alpha [K06237]
col4a6 (130232307): collagen type IV alpha [K06237]
col4a2 (130234530): collagen type IV alpha [K06237]
col4a1 (130234531): collagen type IV alpha [K06237]
col4a3 (130242084): collagen type IV alpha [K06237]
col4a4 (130242085): collagen type IV alpha [K06237]
col6a2 (130237315): collagen type VI alpha [K06238]
col6a1 (130237628): collagen type VI alpha [K06238]
130239374: collagen type VI alpha [K06238]
col6a4a (130243112): collagen type VI alpha [K06238]
lama5 (130216833): laminin, alpha 3/5 [K06240]
lama4 (130247448): laminin, alpha 4 [K06241]
lamb2 (130216818): laminin, beta 2 [K06243]
lamb2l (130216871): laminin, beta 2 [K06243]
lamb3 (130215803): laminin, beta 3 [K06244]
lamb4 (130219163): laminin, beta 4 [K06245]
lamc2 (130245421): laminin, gamma 2 [K06246]
lamc3 (130229323): laminin, gamma 3 [K06247]
chad (130238218): chondroadherin [K06248]
reln (130236675): reelin [K06249; EC 3.4.21.-]
vtnb (130215226): vitronectin [K06251]
vtna (130241833): vitronectin [K06251]
tnca (130228822): tenascin [K06252]
tncb (130229192): tenascin [K06252]
tnr (130245355): tenascin [K06252]
tnn (130245364): tenascin [K06252]
hspg2 (130216790): basement membrane-specific heparan sulfate proteoglycan core protein [K06255]
cd44b (130219491): CD44 antigen [K06256]
sv2 (130219300): MFS transporter, VNT family, synaptic vesicle glycoprotein 2 [K06258]
sv2bb (130219558): MFS transporter, VNT family, synaptic vesicle glycoprotein 2 [K06258]
sv2ca (130228586): MFS transporter, VNT family, synaptic vesicle glycoprotein 2 [K06258]
sv2ba (130232735): MFS transporter, VNT family, synaptic vesicle glycoprotein 2 [K06258]
sv2a (130243510): MFS transporter, VNT family, synaptic vesicle glycoprotein 2 [K06258]
cd36 (130222931): CD36 antigen [K06259]
130216340: platelet glycoprotein V [K06260]
130217444: platelet glycoprotein Ib alpha chain [K06261]
gp1bb (130234184): platelet glycoprotein Ib beta chain [K06262]
gp9 (130217706): platelet glycoprotein IX [K06263]
hmmr (130240939): hyaluronan-mediated motility receptor [K06267]
itga1 (130235871): integrin alpha 1 [K06480]
itga2.2 (130235772): integrin alpha 2 [K06481]
itga3a (130221368): integrin alpha 3 [K06482]
itga3b (130238518): integrin alpha 3 [K06482]
itga4 (130235298): integrin alpha 4 [K06483]
itga5 (130217202): integrin alpha 5 [K06484]
itga6b (130229594): integrin alpha 6 [K06485]
itga6a (130234756): integrin alpha 6 [K06485]
itga6l (130240597): integrin alpha 6 [K06485]
itgav (130234861): integrin alpha V [K06487]
itgb3a (130221011): integrin beta 3 [K06493]
itgb3b (130238285): integrin beta 3 [K06493]
itgb4 (130233773): integrin beta 4 [K06525]
130220525: integrin alpha 7 [K06583]
itga8 (130242940): integrin alpha 8 [K06584]
itga9 (130239296): integrin alpha 9 [K06585]
itga10 (130242905): integrin alpha 10 [K06586]
itga11b (130219037): integrin alpha 11 [K06587]
itga11a (130232036): integrin alpha 11 [K06587]
itgb5 (130234906): integrin beta 5 [K06588]
itgb6 (130236931): integrin beta 6 [K06589]
itgb7 (130230907): integrin beta 7 [K06590]
itgb8 (130247152): integrin beta 8 [K06591]
npnta (130225708): nephronectin [K06824]
col9a3 (130217443): collagen type IX alpha [K08131]
col9a1a (130237068): collagen type IX alpha [K08131]
col9a1b (130239953): collagen type IX alpha [K08131]
col9a2 (130246440): collagen type IX alpha [K08131]
col9a1c (130246696): collagen type IX alpha [K08131]
sdc4 (130231128): syndecan 4 [K16338]
130244060: thrombospondin 1 [K16857]
thbs1b (130247476): thrombospondin 1 [K16857]
col2a1b (130220256): collagen type II alpha [K19719]
col2a1a (130233601): collagen type II alpha [K19719]
fras1 (130229473): extracelluar matrix protein FRAS1 [K23379]
frem1b (130215516): FRAS1-related extracelluar matrix protein 1/2 [K23380]
frem1a (130232479): FRAS1-related extracelluar matrix protein 1/2 [K23380]
frem2a (130236569): FRAS1-related extracelluar matrix protein 1/2 [K23380]
frem2b (130242323): FRAS1-related extracelluar matrix protein 1/2 [K23380]

This pathway is ECM-receptor interaction - Danio aesculapii (panther danio).
KEGG pathway daes04512
Class: Environmental Information Processing > Signaling molecules and interaction
